Cell cycle organisation > mitosis and meiosis > sister chromatid separation > cohesin regulator complex > component SMC3/TTN7
Cucumis sativus L., MapMan bin assignment (PLAZA 5.0)

Identifier: 13.3.4.1.2
Parent bin: Cell cycle organisation > mitosis and meiosis > sister chromatid separation > cohesin regulator complex

Genes assigned to this bin (1):
- CsaV3_4G023280
